Pathway: Arginine biosynthesis - Aspergillus puulaauensis
KEGG pathway apuu00220
Organism: Aspergillus puulaauensis (Eukaryotes > Fungi > Ascomycetes > Eurotiomycetes)
The steps and any description are KEGG's general ones. This genome's genes are matched to them by orthology.
Class: Metabolism > Amino acid metabolism

Ornithine biosynthesis, glutamate => ornithine (module M00028, complete in this genome):
(1) L-Glutamate => N-Acetyl-L-glutamate. Acetyl-CoA + L-Glutamate <=> CoA + N-Acetyl-L-glutamate (R00259, EC 2.3.1.1). Catalysed by amino-acid N-acetyltransferase: ARG2 (APUU_10878S); glutamate N-acetyltransferase / amino-acid N-acetyltransferase: APUU_80155S.
(2) N-Acetyl-L-glutamate => N-Acetyl-L-glutamate 5-phosphate. ATP + N-Acetyl-L-glutamate <=> ADP + N-Acetyl-L-glutamate 5-phosphate (R02649, EC 2.7.2.8). Catalysed by N-acetyl-gamma-glutamyl-phosphate reductase / acetylglutamate kinase: ARG6 (APUU_10581S).
(3) N-Acetyl-L-glutamate 5-phosphate => N-Acetyl-L-glutamate 5-semialdehyde. N-Acetyl-L-glutamate 5-semialdehyde + Orthophosphate + NADP+ <=> N-Acetyl-L-glutamate 5-phosphate + NADPH + H+ (R03443, EC 1.2.1.38). Catalysed by N-acetyl-gamma-glutamyl-phosphate reductase / acetylglutamate kinase: ARG6.
(4) N-Acetyl-L-glutamate 5-semialdehyde => N-Acetylornithine. N-Acetylornithine + 2-Oxoglutarate <=> N-Acetyl-L-glutamate 5-semialdehyde + L-Glutamate (R02283, EC 2.6.1.11). Catalysed by acetylornithine aminotransferase: ARG8 (APUU_50608S).
(5) N-Acetylornithine => L-Ornithine. N-Acetylornithine + H2O <=> Acetate + L-Ornithine (R00669, EC 3.5.1.16). Catalysed by acetylornithine deacetylase: APUU_41131A. Alternatively: N-Acetylornithine + L-Glutamate <=> L-Ornithine + N-Acetyl-L-glutamate (R02282, EC 2.3.1.35). Catalysed by glutamate N-acetyltransferase / amino-acid N-acetyltransferase: APUU_80155S.

Arginine biosynthesis, ornithine => arginine (module M00844, complete in this genome):
(1) Carbamoyl phosphate + L-Ornithine => L-Citrulline. Carbamoyl phosphate + L-Ornithine <=> Orthophosphate + L-Citrulline (R01398, EC 2.1.3.3). Catalysed by ornithine carbamoyltransferase: ARG3 (APUU_70615A).
(2) L-Citrulline + L-Aspartate => N-(L-Arginino)succinate. ATP + L-Citrulline + L-Aspartate <=> AMP + Diphosphate + N-(L-Arginino)succinate (R01954, EC 6.3.4.5). Catalysed by argininosuccinate synthase: ARG1 (APUU_21194A).
(3) N-(L-Arginino)succinate => L-Arginine + Fumarate. N-(L-Arginino)succinate <=> Fumarate + L-Arginine (R01086, EC 4.3.2.1). Catalysed by argininosuccinate lyase: ARG4 (APUU_30642A), APUU_70306A.

Ornithine-ammonia cycle (module M00978, partly present):
(1) Ammonia => L-Glutamine. ATP + L-Glutamate + Ammonia <=> ADP + Orthophosphate + L-Glutamine (R00253, EC 6.3.1.2). Catalysed by glutamine synthetase: APUU_10309A, APUU_10593A, APUU_30744A, GLN1 (APUU_60374A).
(2) L-Glutamine => Carbamoyl phosphate. 2 ATP + L-Glutamine + HCO3- + H2O <=> 2 ADP + Orthophosphate + L-Glutamate + Carbamoyl phosphate (R00575, EC 6.3.5.5). Catalysed by carbamoyl-phosphate synthase large subunit: CPA2 (APUU_11044A); carbamoyl-phosphate synthase small subunit: CPA1_2 (APUU_20557S); carbamoyl-phosphate synthase / aspartate carbamoyltransferase: APUU_11522S.
(3) Carbamoyl phosphate => L-Citrulline. Reaction R01398 (ARG3), as in step 1 of module M00844.
(4) L-Citrulline => N-(L-Arginino)succinate. Reaction R01954 (ARG1), as in step 2 of module M00844.
(5) N-(L-Arginino)succinate => L-Arginine. Reaction R01086 (ARG4, APUU_70306A), as in step 3 of module M00844.
(6) L-Arginine => CO2 + Ammonia. Reaction R13308. No gene is listed for this step.

Further reactions:
- N-Acetyl-L-citrulline => L-Citrulline. N-Acetyl-L-citrulline + H2O <=> Acetate + L-Citrulline (R09107, EC 3.5.1.16). Catalysed by acetylornithine deacetylase: APUU_41131A.
- L-Arginine => L-Ornithine + Urea. L-Arginine + H2O <=> L-Ornithine + Urea (R00551, EC 3.5.3.1). Catalysed by arginase: CAR1 (APUU_30657A), APUU_70129S.
- L-Glutamate <=> Ammonia. L-Glutamate + NAD+ + H2O <=> 2-Oxoglutarate + Ammonia + NADH + H+ (R00243, EC 1.4.1.2). Catalysed by glutamate dehydrogenase: GDH2 (APUU_80597S).
- L-Glutamate <=> Ammonia. L-Glutamate + NADP+ + H2O <=> 2-Oxoglutarate + Ammonia + NADPH + H+ (R00248, EC 1.4.1.4). Catalysed by glutamate dehydrogenase (NADP+): APUU_70559A.
- L-Glutamine => Ammonia. L-Glutamine + H2O <=> L-Glutamate + Ammonia (R00256, EC 6.3.5.5). Catalysed by carbamoyl-phosphate synthase large subunit: CPA2; carbamoyl-phosphate synthase small subunit: CPA1_2; carbamoyl-phosphate synthase / aspartate carbamoyltransferase: APUU_11522S.
- Urea <=> Urea-1-carboxylate. ATP + Urea + HCO3- <=> ADP + Orthophosphate + Urea-1-carboxylate (R00774, EC 6.3.4.6). Catalysed by urea/guanidine carboxylase: APUU_50920A.
- Urea => Ammonia + HCO3-. Urea + 2 H2O <=> HCO3- + 2 Ammonia (R13420, EC 3.5.1.5). Catalysed by urease: URE1_1 (APUU_11623A), URE1_2 (APUU_50264A).
- 2-Oxoglutarate => L-Glutamate. L-Alanine + 2-Oxoglutarate <=> Pyruvate + L-Glutamate (R00258, EC 2.6.1.2). Catalysed by alanine transaminase: APUU_21139A.
- 2-Oxoglutarate => L-Glutamate. L-Aspartate + 2-Oxoglutarate <=> Oxaloacetate + L-Glutamate (R00355, EC 2.6.1.1). Catalysed by aspartate aminotransferase, cytoplasmic: AAT2_1 (APUU_10370S), APUU_10448S, AAT2_2 (APUU_11137A), APUU_22140S; aspartate aminotransferase, mitochondrial: GOT2 (APUU_21059A).

Modules complete in this genome:
- Ornithine biosynthesis, glutamate => ornithine (M00028)
- Arginine biosynthesis, ornithine => arginine (M00844)
